# Protein translocation > nucleus > nucleocytoplasmic transport > RAN GTPase cycle

Organism: Oryza sativa Japonica Group
Source: MapMan bin assignment (MapMan store resource 541)

Protein translocation > nucleus > nucleocytoplasmic transport > RAN GTPase cycle > GTPase (Ran) (2):
- LOC4339683 (GTP-binding nuclear protein Ran-2-like)
- LOC9266942 (GTP-binding nuclear protein Ran-3)

Protein translocation > nucleus > nucleocytoplasmic transport > RAN GTPase cycle > Ran-activating protein (Ran-GAP) (1):
LOC4339487

Protein translocation > nucleus > nucleocytoplasmic transport > RAN GTPase cycle > Ran-activation accessory protein (RanBP1) (2):
- LOC4332513 (ran-binding protein 1 homolog a)
- LOC4338501 (ran-binding protein 1 homolog c)

Protein translocation > nucleus > nucleocytoplasmic transport > RAN GTPase cycle > RanGDP-specific nuclear import factor (NTF2) (1):
LOC4346137

Identifier: 23.5.2.3
Parent bin: Protein translocation > nucleus > nucleocytoplasmic transport
Child terms with annotated genes: Protein translocation > nucleus > nucleocytoplasmic transport > RAN GTPase cycle > GTPase (Ran) (2); Protein translocation > nucleus > nucleocytoplasmic transport > RAN GTPase cycle > Ran-activating protein (Ran-GAP) (1); Protein translocation > nucleus > nucleocytoplasmic transport > RAN GTPase cycle > Ran-activation accessory protein (RanBP1) (2); Protein translocation > nucleus > nucleocytoplasmic transport > RAN GTPase cycle > RanGDP-specific nuclear import factor (NTF2) (1)
